Organism: Metallosphaera tengchongensis. Proteins placed by automatic annotation (unreviewed entries).

Sub-pathway: (S)-dihydroorotate from bicarbonate
Step 1 of 3: carbamoyl-phosphate synthase (glutamine-hydrolyzing) (EC 6.3.5.5); glutaminase (EC 3.5.1.2). Genes: carA (GWK48_03765, A0A6N0NU16)
  hydrogencarbonate + L-glutamine + 2 ATP + H2O = carbamoyl phosphate + L-glutamate + 2 ADP + phosphate + 2 H(+) [RHEA:18633]
  L-glutamine + H2O = L-glutamate + NH4(+) [RHEA:15889]
Step 1 of 3: carbamoyl-phosphate synthase (glutamine-hydrolyzing) (EC 6.3.5.5); carbamoyl-phosphate synthase (ammonia) (EC 6.3.4.16). Genes: carB (GWK48_03770, A0A6N0NW90)
  hydrogencarbonate + L-glutamine + 2 ATP + H2O = carbamoyl phosphate + L-glutamate + 2 ADP + phosphate + 2 H(+) [RHEA:18633]
  hydrogencarbonate + NH4(+) + 2 ATP = carbamoyl phosphate + 2 ADP + phosphate + 2 H(+) [RHEA:18029]
Step 2 of 3: aspartate carbamoyltransferase (EC 2.1.3.2). Genes: pyrB (GWK48_03340, A0A6N0NS07)
  carbamoyl phosphate + L-aspartate = N-carbamoyl-L-aspartate + phosphate + H(+) [RHEA:20013]

Sub-pathway: UMP from orotate
Step 1 of 2: orotate phosphoribosyltransferase (EC 2.4.2.10). Genes: pyrE (GWK48_03345, A0A6N0NTV3)
  orotidine 5'-phosphate + diphosphate = orotate + 5-phospho-alpha-D-ribose 1-diphosphate [RHEA:10380]
Step 2 of 2: orotidine-5'-phosphate decarboxylase (EC 4.1.1.23). Genes: pyrF (GWK48_03350, A0A6N0NW16)
  orotidine 5'-phosphate + H(+) = UMP + CO2 [RHEA:11596]

Not placed at a step:
Member. Genes: pyrD (GWK48_03320, A0A6N0NS67)
  (S)-dihydroorotate + A = orotate + AH2 [RHEA:18073]

Pathway: UMP biosynthesis via de novo pathway (pyrimidine metabolism) in Metallosphaera tengchongensis.
